Organism: Tenacibaculum gallaicum. Proteins placed by automatic annotation (unreviewed entries).

Member: glucose-6-phosphate isomerase (EC 5.3.1.9). Genes: pgi (C7448_101502, A0A3E0ID07)
  alpha-D-glucose 6-phosphate = beta-D-fructose 6-phosphate [RHEA:11816]
Member: triose-phosphate isomerase (EC 5.3.1.1). Genes: tpiA (C7448_102184, A0A3E0I7R8)
  D-glyceraldehyde 3-phosphate = dihydroxyacetone phosphate [RHEA:18585]
Member: phosphoenolpyruvate carboxykinase (ATP) (EC 4.1.1.49). Genes: pckA (C7448_10216, A0A3E0I7J1)
  oxaloacetate + ATP = phosphoenolpyruvate + ADP + CO2 [RHEA:18617]
Member: pyruvate carboxylase (EC 6.4.1.1). Genes: C7448_1043 (A0A3E0HV44)
  hydrogencarbonate + pyruvate + ATP = oxaloacetate + ADP + phosphate + H(+) [RHEA:20844]

Pathway: gluconeogenesis (carbohydrate biosynthesis) in Tenacibaculum gallaicum.
